Arginine and proline metabolism in Neisseria polysaccharea
Subsystem of 489.7 (emmamglass/ProbioticsAndWomensHealth), a genome-scale metabolic model of Neisseria polysaccharea. It holds 20 reactions and 19 genes.
The model file names no subsystems; reactions are grouped by the subsystem or pathway that their identifiers have in BiGG, VMH, KEGG or MetaCyc, so a group may be only a fragment of its pathway.
Gene identifiers with a prefix, such as nma:NMA0215, appear to be sequence matches in KEGG and can belong to other species.

reaction | equation | compartment | EC | gene rule | PMID
1-pyrroline-5-carboxylate reductase | NADP + L-Proline ⇌ NADPH + 1-Pyrroline-5-carboxylate + 2 H+ | cytosol | 1.5.1.2 | nma:NMA0215 or aka:TKWG_11425 | -
1-pyrroline-5-carboxylate reductase | NAD + L-Proline ⇌ NADH + 2 H+ + 1-Pyrroline-5-carboxylate | cytosol | 1.5.1.2 | nma:NMA0215 or aka:TKWG_11425 | -
HPROa | trans-4-Hydroxy-L-proline + NAD ⇌ 3-Hydroxy-L-1-pyrroline-5-carboxylate + NADH + 2 H+ | cytosol | 1.5.1.2 | nma:NMA0215 or aka:TKWG_11425 | -
L-hydroxyproline dehydrogenase (NADP) | NADP + trans-4-Hydroxy-L-proline ⇌ NADPH + 2 H+ + 3-Hydroxy-L-1-pyrroline-5-carboxylate | cytosol | 1.5.1.2 | nma:NMA0215 or aka:TKWG_11425 | -
N-Acetylputrescine:oxygen | N-Acetylputrescine + H2O + O2 → N4-Acetylaminobutanal + NH3 + H2O2 | cytosol | 1.4.3.4 | bgz:XH91_30775 | -
Urea-1-carboxylate amidohydrolase | Allophanate + H2O + 3 H+ → 2 CO2 + 2 NH3 | cytosol | 3.5.1.54 | ndp:E2C04_14660 | -
L-erythro-4-Hydroxyglutamate:NAD+ oxidoreductase | 4-Hydroxy-L-glutamate + NADH + 2 H+ ⇌ L-4-Hydroxyglutamatesemialdehyde + H2O + NAD | cytosol | 1.5.1.12, 1.5.99.8 | nma:NMA2084 | -
2-N-acetyl-L-ornithine:2-oxoglutarate 5-aminotransferase | N-Acetylornithine + 2-Oxoglutarate ⇌ 2-Acetamido-5-oxopentanoate + L-Glutamate | cytosol | 2.6.1.11 | nmc:NMC1306 | -
Amino-Acid N-Acetyltransferase | Acetyl-CoA + L-Glutamate → N-Acetyl-L-glutamate + CoA + H+ | cytosol | 2.3.1.1 | nmw:NMAA_0274 or pmx:PERMA_1160 or nla:NLA_19460 | -
ACETYLGLUTKIN-RXN | ATP + N-Acetyl-L-glutamate ⇌ n-acetylglutamyl-phosphate + ADP | cytosol | 2.7.2.8 | nmn:NMCC_0992 | -
N-Acetyl-G-Glutamyl-Phosphate Reductase, Irreversible, Mitochondrial | NADPH + H+ + n-acetylglutamyl-phosphate ⇌ NADP + Phosphate + 2-Acetamido-5-oxopentanoate | cytosol | 1.2.1.38 | nms:NMBM01240355_1712 | -
2-N-acetyl-L-ornithine:L-glutamate N-acetyltransferase | L-Glutamate + N-Acetylornithine ⇌ Ornithine + N-Acetyl-L-glutamate | cytosol | 2.3.1.35 | nla:NLA_19460 | -
Carbamoyl-phosphate:L-ornithine carbamoyltransferase | Ornithine + Carbamoylphosphate → Citrulline + Phosphate + H+ | cytosol | 2.1.3.3 | nmm:NMBM01240149_0608 | -
L-Glutamate 5-semialdehyde:NAD+ oxidoreductase | L-Glutamate5-semialdehyde + H2O + NAD ⇌ NADH + L-Glutamate + 2 H+ | cytosol | 1.2.1.88, 1.5.1.12 | nma:NMA2084 | -
L-erythro-4-Hydroxyglutamate:2-oxoglutarate aminotransferase | (2S,4R)-2-amino-4-hydroxypentanedioate + 2-Oxoglutarate ⇌ (2R)-2-hydroxy-4-oxopentanedioate + L-Glutamate | cytosol | 2.6.1.1, 2.6.1.23 | pmut:DPM13_18890 or nma:NMA0719 | -
ATP-L-glutamate 5-phosphotransferase | ATP + L-Glutamate ⇌ L-Glutamyl 5-phosphate + ADP | cytosol | 2.7.2.11 | nmm:NMBM01240149_1047 | -
Glutamate-5-Semialdehyde Dehydrogenase, Glyoxysome | NADPH + H+ + L-Glutamyl 5-phosphate → NADP + Phosphate + L-Glutamate5-semialdehyde | cytosol | 1.2.1.41 | nmc:NMC1032 | -
4-Guanidinobutanamide amidohydrolase | 4-Guanidinobutanamide + H2O → 4-Guanidinobutanoate + NH3 | cytosol | 3.5.1.4 | vei:Veis_0353 | -
Creatinine iminohydrolase | Creatinine + H2O + H+ ⇌ N-Methylhydantoin + NH3 | cytosol | 3.5.4.1, 3.5.4.21 | nma:NMA1129 | -
rxn05124 | gamma-L-Glutamylputrescine + H2O + O2 → gamma-glutamyl-gamma-butyraldehyde + NH3 + H2O2 | cytosol | 1.4.3.-, 1.4.3.M3 | ncz:NCTC10294_00268 | -